# Vesicle trafficking > post-Golgi trafficking > coat protein recruiting > ARF-GTPase activation > class I ARF-GAP protein

Organism: Vanilla planifolia
Source: MapMan bin assignment (PLAZA 5.0)

Genes assigned to this bin (3):
- HPP92_005945
- HPP92_007041
- HPP92_007042

Identifier: 22.3.2.3.1
Parent bin: Vesicle trafficking > post-Golgi trafficking > coat protein recruiting > ARF-GTPase activation
